A KEGG organism pathway
Organism: Gordonia terrae (Prokaryotes > Bacteria > Actinomycetota > Gordonia)
Projected from a reference pathway through KEGG orthologs, so not all of it need apply to this organism.

Genes
  BCM27_23540: Ku protein [K10979]
  BCM27_23555: ATP-dependent DNA ligase [K01971; EC 6.5.1.1]

This pathway is Non-homologous end-joining - Gordonia terrae.
KEGG pathway gta03450
Class: Genetic Information Processing > Replication and repair
